UDP-N-acetyl-alpha-D-glucosamine biosynthesis in Pleomassaria siparia CBS 279.74

Class: Nucleotide-sugar biosynthesis. Proteins placed by automatic annotation (unreviewed entries).

Sub-pathway: N-acetyl-alpha-D-glucosamine 1-phosphate from alpha-D-glucosamine 6-phosphate (route I)
Step 1 of 2: glucosamine-phosphate N-acetyltransferase (EC 2.3.1.4). Genes: K504DRAFT_468629 (A0A6G1K7C8)
  D-glucosamine 6-phosphate + acetyl-CoA = N-acetyl-D-glucosamine 6-phosphate + CoA + H(+) [RHEA:10292]
Step 2 of 2: phosphoacetylglucosamine mutase (EC 5.4.2.3). Genes: K504DRAFT_372270 (A0A6G1KGV8)
  N-acetyl-alpha-D-glucosamine 1-phosphate = N-acetyl-D-glucosamine 6-phosphate [RHEA:23804]

Sub-pathway: alpha-D-glucosamine 6-phosphate from D-fructose 6-phosphate
Step 1 of 1: glutamine--fructose-6-phosphate transaminase (isomerizing) (EC 2.6.1.16). Genes: K504DRAFT_508571 (A0A6G1JRN8)
  D-fructose 6-phosphate + L-glutamine = D-glucosamine 6-phosphate + L-glutamate [RHEA:13237]

Not placed at a step:
Other members. Genes: K504DRAFT_467564 (A0A6G1KAD6), K504DRAFT_366727 (A0A6G1KTQ4)
